# Carbohydrate metabolism > gluconeogenesis

Organism: Calamus simplicifolius
Source: MapMan bin assignment (PLAZA 5.0)

Carbohydrate metabolism > gluconeogenesis > phosphoenolpyruvate carboxykinase (2):
CALSI_Maker00010035, CALSI_Maker00037301

Carbohydrate metabolism > gluconeogenesis > pyruvate orthophosphate dikinase activity (7):
CALSI_Maker00008246, CALSI_Maker00029934, CALSI_Maker00029948, CALSI_Maker00035994, CALSI_Maker00038204, CALSI_Maker00038214, CALSI_Maker00045974

Carbohydrate metabolism > gluconeogenesis > cytosolic fructose-1,6-bisphosphatase (3):
CALSI_Maker00020829 CALSI_Maker00036995 CALSI_Maker00049672

Identifier: 3.10
Parent bin: Carbohydrate metabolism
Child terms with annotated genes: Carbohydrate metabolism > gluconeogenesis > phosphoenolpyruvate carboxykinase (2); Carbohydrate metabolism > gluconeogenesis > pyruvate orthophosphate dikinase activity (7); Carbohydrate metabolism > gluconeogenesis > cytosolic fructose-1,6-bisphosphatase (3)
